Protein modification > phosphorylation > TKL protein kinase superfamily > protein kinase (LRR-IV)
Triticum aestivum, MapMan bin assignment (PLAZA 5.0)

Identifier: 18.4.1.4
Parent bin: Protein modification > phosphorylation > TKL protein kinase superfamily

Genes assigned to this bin (9):
- LOC123061345 (protein NSP-INTERACTING KINASE 3)
- LOC123165464 (LRR receptor-like serine/threonine-protein kinase GSO2)
- LOC123167172 (leucine-rich repeat receptor protein kinase EMS1)
- LOC123087853 (LRR receptor-like serine/threonine-protein kinase FEI 1)
- LOC123149866 (somatic embryogenesis receptor kinase 1)
- LOC123161125 (LRR receptor kinase BAK1)
- LOC123147527 (leucine-rich repeat receptor protein kinase EMS1)
- LOC123078444 (leucine-rich repeat receptor protein kinase EMS1)
- LOC123069978 (protein NSP-INTERACTING KINASE 3)
